# Lipid metabolism > lipid degradation > phospholipase activities > phospholipase A2 activities > phospholipase A2 (pPLA2-I)

Organism: Actinidia chinensis
Source: MapMan bin assignment (PLAZA 5.0)

Genes assigned to this bin (1):
- Actinidia11848

Identifier: 5.7.2.2.2
Parent bin: Lipid metabolism > lipid degradation > phospholipase activities > phospholipase A2 activities
